MapMan bin: External stimuli response > virus > tobamovirus multiplication > replication host factor (TOM2A)
Species: Sequoiadendron giganteum
Database: MapMan bin assignment (PLAZA 5.0)
Identifier: 26.11.2.2
Parent bin: External stimuli response > virus > tobamovirus multiplication

Genes assigned to this bin (1):
- SEGI_17552
